# Chromatin organisation > histone modifications > histone ubiquitination > PRC1 histone mono-ubiquitination complex > modification writer protein components > BMI1-type modification writer component

Organism: Arabidopsis thaliana
Source: MapMan bin assignment (Mercator4 X4, Ensembl Plants 39)

Genes assigned to this bin (3):
- AT3G23060 (RING/U-box superfamily protein)
- DRIP1 (DREB2A-interacting protein 1)
- DRIP2 (DREB2A-interacting protein 2)

Identifier: 12.3.5.1.1.1
Parent bin: Chromatin organisation > histone modifications > histone ubiquitination > PRC1 histone mono-ubiquitination complex > modification writer protein components
